TRNA-queuosine biosynthesis in Cohnella terricola

Class: tRNA modification. Proteins placed by automatic annotation (unreviewed entries).

Member: tRNA-guanosine(34) preQ1 transglycosylase (EC 2.4.2.29). Genes: tgt (FPZ45_00275, A0A559JW13)
  7-aminomethyl-7-carbaguanine + guanosine(34) in tRNA = 7-aminomethyl-7-carbaguanosine(34) in tRNA + guanine [RHEA:24104]
Member: S-adenosylmethionine:tRNA ribosyltransferase-isomerase (EC 2.4.99.17). Genes: queA (FPZ45_00270, A0A559JW29)
  7-aminomethyl-7-carbaguanosine(34) in tRNA + S-adenosyl-L-methionine = epoxyqueuosine(34) in tRNA + adenine + L-methionine + 2 H(+) [RHEA:32155]
